Organism: Populus trichocarpa
Source: PlantGSEA

Genes (1):
Potri.006G041500

Set: KEGG_CONDENSIN_COMPLEX_SUBUNIT_1
condensin complex subunit 1
